Organism: Anaerobranca gottschalkii DSM 13577. Proteins placed by automatic annotation (unreviewed entries).

Sub-pathway: L-homoserine from L-aspartate
Step 1 of 3: aspartate kinase (EC 2.7.2.4). Genes: SAMN03080614_100745 (A0A1H9Z8G6), SAMN03080614_10688 (A0A1I0CD26)
  L-aspartate + ATP = 4-phospho-L-aspartate + ADP [RHEA:23776]
Step 2 of 3: aspartate-semialdehyde dehydrogenase (EC 1.2.1.11). Genes: asd (SAMN03080614_100746, A0A1H9Z8M6)
  L-aspartate 4-semialdehyde + phosphate + NADP(+) = 4-phospho-L-aspartate + NADPH + H(+) [RHEA:24284]

Sub-pathway: L-methionine from L-homocysteine (MetH route)
Step 1 of 1: methionine synthase (EC 2.1.1.13). Genes: SAMN03080614_101620 (A0A1I0A237)
  (6S)-5-methyl-5,6,7,8-tetrahydrofolate + L-homocysteine = (6S)-5,6,7,8-tetrahydrofolate + L-methionine [RHEA:11172]

Pathway: L-methionine biosynthesis via de novo pathway (amino-acid biosynthesis) in Anaerobranca gottschalkii DSM 13577.
